A KEGG organism pathway
Organism: Actinotignum timonense (Prokaryotes > Bacteria > Actinomycetota > Actinotignum)
The steps and any description are KEGG's general ones. This genome's genes are matched to them by orthology.

[Reactions]
- 3-Oxopropanoate => Acetyl-CoA. 3-Oxopropanoate + CoA + NAD+ <=> Acetyl-CoA + CO2 + NADH + H+ (R00705, EC 1.2.1.18, 1.2.1.27). Catalysed by malonate-semialdehyde dehydrogenase (acetylating) / methylmalonate-semialdehyde dehydrogenase: CYJ17_0007915.
- 3-Oxopropanoate => Acetyl-CoA. 3-Oxopropanoate + CoA + NADP+ <=> Acetyl-CoA + CO2 + NADPH + H+ (R00706, EC 1.2.1.18). Catalysed by malonate-semialdehyde dehydrogenase (acetylating) / methylmalonate-semialdehyde dehydrogenase: CYJ17_0007915.
- Propanoyl-CoA => (S)-Methylmalonyl-CoA. ATP + Propanoyl-CoA + HCO3- <=> ADP + Orthophosphate + (S)-Methylmalonyl-CoA (R01859, EC 6.4.1.3). Catalysed by acetyl-CoA/propionyl-CoA/long-chain acyl-CoA carboxylase, biotin carboxylase, biotin carboxyl carrier protein: CYJ17_0008180.
- Propanoyl phosphate <=> Propanoyl-CoA. Propanoyl-CoA + Orthophosphate <=> Propanoyl phosphate + CoA (R00921, EC 2.3.1.8). Catalysed by phosphate acetyltransferase: pta (CYJ17_0008360).
- 2-Oxobutanoate <=> Propanoyl-CoA. 2-Oxobutanoate + CoA <=> Propanoyl-CoA + Formate (R06987, EC 2.3.1.54). Catalysed by formate C-acetyltransferase: pflB (CYJ17_0008350).
- Enzyme N6-(dihydrolipoyl)lysine => Enzyme N6-(lipoyl)lysine. Enzyme N6-(dihydrolipoyl)lysine + NAD+ <=> Enzyme N6-(lipoyl)lysine + NADH + H+ (R07618, EC 1.8.1.4). Catalysed by dihydrolipoyl dehydrogenase: lpdA (CYJ17_0007715).
- Propanoate <=> Propanoyl phosphate. ATP + Propanoate <=> ADP + Propanoyl phosphate (R01353, EC 2.7.2.1). Catalysed by acetate kinase: CYJ17_0008365.
- Propenoyl-CoA => Propanoyl-CoA. Propanoyl-CoA + NADP+ <=> Propenoyl-CoA + NADPH + H+ (R00919, EC 1.3.1.-). Catalysed by acrylyl-CoA reductase (NADPH): CYJ17_0003050.
- Acetyl-CoA => Malonyl-CoA. ATP + Acetyl-CoA + HCO3- <=> ADP + Orthophosphate + Malonyl-CoA (R00742, EC 6.4.1.2). Catalysed by acetyl-CoA/propionyl-CoA/long-chain acyl-CoA carboxylase, biotin carboxylase, biotin carboxyl carrier protein: CYJ17_0008180.
- (S)-Methylmalonate semialdehyde => Propanoyl-CoA. (S)-Methylmalonate semialdehyde + CoA + NAD+ <=> Propanoyl-CoA + CO2 + NADH + H+ (R00935, EC 1.2.1.27). Catalysed by malonate-semialdehyde dehydrogenase (acetylating) / methylmalonate-semialdehyde dehydrogenase: CYJ17_0007915.
- 2-Hydroxybutanoic acid <=> 2-Oxobutanoate. 2-Hydroxybutanoic acid + NAD+ <=> 2-Oxobutanoate + NADH + H+ (R01000, EC 1.1.1.27). Catalysed by L-lactate dehydrogenase: CYJ17_0003045.
- Propane-1,2-diol <=> (S)-Lactaldehyde. Propane-1,2-diol + NAD+ <=> (S)-Lactaldehyde + NADH + H+ (R02257, EC 1.1.1.77). Catalysed by lactaldehyde reductase: fucO (CYJ17_0000945).

The pathway described above: Propanoate metabolism - Actinotignum timonense
KEGG pathway atim00640
Class: Metabolism > Carbohydrate metabolism
